MapMan bin: Vesicle trafficking > post-Golgi trafficking > vesicle tethering > Golgin-mediated tethering > golgin (GC1)
Species: Acer truncatum
Database: MapMan bin assignment (PLAZA 5.0)
Identifier: 22.3.4.10.3
Parent bin: Vesicle trafficking > post-Golgi trafficking > vesicle tethering > Golgin-mediated tethering

Genes assigned to this bin (1):
- Atru.chr7.1446
